# Q7X8H4
Organism: Oryza sativa Japonica Group

Ligands in cell-cell communication lists:
Os01g0801500: listed by PlantPhoneDB; from orthologs
Os02g0802200: listed by PlantPhoneDB; from orthologs
Os05g0495900: listed by PlantPhoneDB; from orthologs
Os06g0179000: listed by PlantPhoneDB; from orthologs
Os09g0482200: listed by PlantPhoneDB; from orthologs